Carbon fixation in photosynthetic organisms - Oceanobacillus kimchii
KEGG pathway okm00710
Organism: Oceanobacillus kimchii (Prokaryotes > Bacteria > Bacilli > Oceanobacillus)
Derived from the reference map by orthology, which does not show that the pathway is active here.
Only part of this genome's gene assignments is listed here.
Class: Metabolism > Energy metabolism

Reductive pentose phosphate cycle (Calvin cycle) (module M00165, partly present):
1) CO2 + D-Ribulose 1,5-bisphosphate => 3-Phospho-D-glycerate. Reaction R00024.
2) 3-Phospho-D-glycerate => 3-Phospho-D-glyceroyl phosphate. Reaction R01512.
3) 3-Phospho-D-glyceroyl phosphate => D-Glyceraldehyde 3-phosphate. D-Glyceraldehyde 3-phosphate + Orthophosphate + NAD+ <=> 3-Phospho-D-glyceroyl phosphate + NADH + H+ (R01061, EC 1.2.1.12). Catalysed by glyceraldehyde 3-phosphate dehydrogenase (phosphorylating): gap (ACN6MR_12570).
4) D-Glyceraldehyde 3-phosphate <=> Glycerone phosphate (R01015, EC 5.3.1.1). Catalysed by triosephosphate isomerase (TIM): tpiA (ACN6MR_12560).
5) D-Glyceraldehyde 3-phosphate + Glycerone phosphate => D-Fructose 1,6-bisphosphate. D-Fructose 1,6-bisphosphate <=> Glycerone phosphate + D-Glyceraldehyde 3-phosphate (R01068, EC 4.1.2.13). Catalysed by fructose-bisphosphate aldolase, class II: fba (ACN6MR_15510).
6) D-Fructose 1,6-bisphosphate => D-Fructose 6-phosphate. D-Fructose 1,6-bisphosphate + H2O <=> D-Fructose 6-phosphate + Orthophosphate (R00762, EC 3.1.3.11). Catalysed by fructose-1,6-bisphosphatase II: glpX (ACN6MR_10525), glpX (ACN6MR_15495).
7) D-Fructose 6-phosphate + D-Glyceraldehyde 3-phosphate <=> D-Erythrose 4-phosphate + D-Xylulose 5-phosphate (R01067, EC 2.2.1.1). Catalysed by transketolase: tkt (ACN6MR_08325), tkt (ACN6MR_14790).
8) D-Erythrose 4-phosphate + Glycerone phosphate => Sedoheptulose 1,7-bisphosphate. Sedoheptulose 1,7-bisphosphate <=> Glycerone phosphate + D-Erythrose 4-phosphate (R01829, EC 4.1.2.13). Catalysed by fructose-bisphosphate aldolase, class II: fba.
9) From the product of step 7: D-Erythrose 4-phosphate + D-Fructose 6-phosphate => Sedoheptulose 7-phosphate + D-Glyceraldehyde 3-phosphate. Sedoheptulose 7-phosphate + D-Glyceraldehyde 3-phosphate <=> D-Erythrose 4-phosphate + D-Fructose 6-phosphate (R08575, EC 2.2.1.2). Catalysed by transaldolase: fsa (ACN6MR_15505).
10) From the product of step 8: Sedoheptulose 1,7-bisphosphate => Sedoheptulose 7-phosphate. Reaction R01845.
11) Sedoheptulose 7-phosphate + D-Glyceraldehyde 3-phosphate <=> D-Ribose 5-phosphate + D-Xylulose 5-phosphate (R01641, EC 2.2.1.1). Catalysed by transketolase: tkt.
12) D-Ribose 5-phosphate <=> D-Ribulose 5-phosphate (R01056, EC 5.3.1.6). Catalysed by ribose 5-phosphate isomerase A: rpiA (ACN6MR_13400), rpiA (ACN6MR_13790); ribose 5-phosphate isomerase B: rpiB (ACN6MR_10530).
13) From the product of step 11: D-Xylulose 5-phosphate => D-Ribulose 5-phosphate. Reaction R01529.
14) D-Ribulose 5-phosphate => D-Ribulose 1,5-bisphosphate. Reaction R01523.

Further reactions:
  Oxaloacetate => (S)-Malate. (S)-Malate + NAD+ <=> Oxaloacetate + NADH + H+ (R00342, EC 1.1.1.37). Catalysed by malate dehydrogenase: mdh (ACN6MR_10900).
  Oxaloacetate => Phosphoenolpyruvate. ATP + Oxaloacetate <=> ADP + Phosphoenolpyruvate + CO2 (R00341, EC 4.1.1.49). Catalysed by phosphoenolpyruvate carboxykinase (ATP): pckA (ACN6MR_11685).
